Organism: Capsicum annuum
Source: MapMan bin assignment (PLAZA 5.0)

Genes assigned to this bin (1):
- CAN.G162.14

MapMan bin: Chromatin organisation > DNA methylation > ROS1-mediated DNA demethylation > ROS1-recruitment complex > component IDM1
Identifier: 12.5.3.2.2
Parent bin: Chromatin organisation > DNA methylation > ROS1-mediated DNA demethylation > ROS1-recruitment complex
